# Arginine and proline metabolism - Sulfurimonas denitrificans
KEGG pathway tdn00330
Organism: Sulfurimonas denitrificans (Prokaryotes > Bacteria > Campylobacterota > Sulfurimonas)
Derived from the reference map by orthology, which does not show that the pathway is active here.
Class: Metabolism > Amino acid metabolism

[Proline biosynthesis, glutamate => proline (module M00015, complete in this genome)]
1) L-Glutamate => L-Glutamyl 5-phosphate. ATP + L-Glutamate <=> ADP + L-Glutamyl 5-phosphate (R00239, EC 2.7.2.11). Catalysed by glutamate 5-kinase: Suden_1413, Suden_1684.
2) L-Glutamyl 5-phosphate => L-Glutamate 5-semialdehyde. L-Glutamate 5-semialdehyde + Orthophosphate + NADP+ <=> L-Glutamyl 5-phosphate + NADPH + H+ (R03313, EC 1.2.1.41). Catalysed by glutamate-5-semialdehyde dehydrogenase: Suden_0792.
3) L-Glutamate 5-semialdehyde <=> (S)-1-Pyrroline-5-carboxylate. L-Glutamate 5-semialdehyde <=> (S)-1-Pyrroline-5-carboxylate + H2O (R03314). Non-enzymatic.
4) (S)-1-Pyrroline-5-carboxylate <=> L-Proline. L-Proline + NADP+ <=> (S)-1-Pyrroline-5-carboxylate + NADPH + H+ (R01251, EC 1.5.1.2). Catalysed by pyrroline-5-carboxylate reductase: Suden_0791.

[Proline degradation, proline => glutamate (module M00970, complete in this genome)]
1) L-Proline => (S)-1-Pyrroline-5-carboxylate. L-Proline + Quinone <=> (S)-1-Pyrroline-5-carboxylate + Hydroquinone (R01253, EC 1.5.5.2). Catalysed by RHH-type transcriptional regulator, proline utilization regulon repressor / proline dehydrogenase / delta 1-pyrroline-5-carboxylate dehydrogenase: Suden_1327.
2) (S)-1-Pyrroline-5-carboxylate <=> L-Glutamate 5-semialdehyde. L-Glutamate 5-semialdehyde <=> (S)-1-Pyrroline-5-carboxylate + H2O (R03314). Non-enzymatic.
3) L-Glutamate 5-semialdehyde => L-Glutamate. L-Glutamate 5-semialdehyde + NADP+ + H2O <=> L-Glutamate + NADPH + H+ (R13148, EC 1.2.1.88). Catalysed by RHH-type transcriptional regulator, proline utilization regulon repressor / proline dehydrogenase / delta 1-pyrroline-5-carboxylate dehydrogenase: Suden_1327.

[Polyamine biosynthesis, arginine => agmatine => putrescine => spermidine (module M00133, partly present)]
1) L-Arginine => Agmatine. L-Arginine <=> Agmatine + CO2 (R00566, EC 4.1.1.19). Catalysed by arginine decarboxylase: Suden_1132.
2) Agmatine => Putrescine. Reaction R01157. No gene is listed for this step.
3) New starting compound: S-Adenosyl-L-methionine => S-Adenosylmethioninamine. Reaction R00178. No gene is listed for this step.
4) S-Adenosylmethioninamine + Putrescine => Spermidine. S-Adenosylmethioninamine + Putrescine <=> 5'-Methylthioadenosine + Spermidine (R01920, EC 2.5.1.16). Catalysed by spermidine synthase: Suden_2048.

[Further reactions]
* (S)-1-Pyrroline-5-carboxylate <=> L-Proline. L-Proline + NAD+ <=> (S)-1-Pyrroline-5-carboxylate + NADH + H+ (R01248, EC 1.5.1.2). Catalysed by pyrroline-5-carboxylate reductase: Suden_0791.
* Agmatine => N-Carbamoylputrescine. Agmatine + H2O <=> N-Carbamoylputrescine + Ammonia (R01416, EC 3.5.3.12). Catalysed by agmatine deiminase: Suden_0378.
* N-Carbamoylputrescine => Putrescine. N-Carbamoylputrescine + H2O <=> Putrescine + CO2 + Ammonia (R01152, EC 3.5.1.53). Catalysed by N-carbamoylputrescine amidase: Suden_1844.
* Carboxyspermidine => Spermidine. Carboxyspermidine <=> Spermidine + CO2 (R09081, EC 4.1.1.96). Catalysed by carboxynorspermidine decarboxylase: Suden_1180.
* Creatinine => N-Methylhydantoin. Creatinine + H2O <=> N-Methylhydantoin + Ammonia (R02922, EC 3.5.4.21). Catalysed by cytosine/creatinine deaminase: Suden_1635.
* L-Glutamate 5-semialdehyde => L-Glutamate. L-Glutamate 5-semialdehyde + NAD+ + H2O <=> L-Glutamate + NADH + H+ (R00245, EC 1.2.1.88). Catalysed by RHH-type transcriptional regulator, proline utilization regulon repressor / proline dehydrogenase / delta 1-pyrroline-5-carboxylate dehydrogenase: Suden_1327.
* (S)-1-Pyrroline-5-carboxylate => L-Glutamate. (S)-1-Pyrroline-5-carboxylate + NAD+ + 2 H2O <=> L-Glutamate + NADH + H+ (R00707, EC 1.2.1.88). Catalysed by RHH-type transcriptional regulator, proline utilization regulon repressor / proline dehydrogenase / delta 1-pyrroline-5-carboxylate dehydrogenase: Suden_1327.
* L-1-Pyrroline-3-hydroxy-5-carboxylate => Hydroxyproline. Hydroxyproline + NAD+ <=> L-1-Pyrroline-3-hydroxy-5-carboxylate + NADH + H+ (R03291, EC 1.5.1.2). Catalysed by pyrroline-5-carboxylate reductase: Suden_0791.
* L-1-Pyrroline-3-hydroxy-5-carboxylate => Hydroxyproline. Hydroxyproline + NADP+ <=> L-1-Pyrroline-3-hydroxy-5-carboxylate + NADPH + H+ (R03293, EC 1.5.1.2). Catalysed by pyrroline-5-carboxylate reductase: Suden_0791.
* L-4-Hydroxyglutamate semialdehyde => L-erythro-4-Hydroxyglutamate. L-erythro-4-Hydroxyglutamate + NADH + H+ <=> L-4-Hydroxyglutamate semialdehyde + NAD+ + H2O (R05051, EC 1.2.1.88). Catalysed by RHH-type transcriptional regulator, proline utilization regulon repressor / proline dehydrogenase / delta 1-pyrroline-5-carboxylate dehydrogenase: Suden_1327.
* L-erythro-4-Hydroxyglutamate => (4R)-4-Hydroxy-2-oxoglutarate. L-erythro-4-Hydroxyglutamate + 2-Oxoglutarate <=> (4R)-4-Hydroxy-2-oxoglutarate + L-Glutamate (R05052, EC 2.6.1.1). Catalysed by aspartate aminotransferase: Suden_1134.
* L-1-Pyrroline-3-hydroxy-5-carboxylate => L-erythro-4-Hydroxyglutamate. L-1-Pyrroline-3-hydroxy-5-carboxylate + NAD+ + 2 H2O <=> L-erythro-4-Hydroxyglutamate + NADH + H+ (R04444, EC 1.2.1.88). Catalysed by RHH-type transcriptional regulator, proline utilization regulon repressor / proline dehydrogenase / delta 1-pyrroline-5-carboxylate dehydrogenase: Suden_1327.
* L-1-Pyrroline-3-hydroxy-5-carboxylate => L-erythro-4-Hydroxyglutamate. L-1-Pyrroline-3-hydroxy-5-carboxylate + NADP+ + 2 H2O <=> L-erythro-4-Hydroxyglutamate + NADPH + H+ (R04445, EC 1.2.1.88). Catalysed by RHH-type transcriptional regulator, proline utilization regulon repressor / proline dehydrogenase / delta 1-pyrroline-5-carboxylate dehydrogenase: Suden_1327.
* Carboxynorspermidine => Norspermidine. Carboxynorspermidine <=> Norspermidine + CO2 (R09082, EC 4.1.1.96). Catalysed by carboxynorspermidine decarboxylase: Suden_1180.

[Modules complete in this genome]
* Proline biosynthesis, glutamate => proline (M00015)
* Proline degradation, proline => glutamate (M00970)
